Pentose and glucuronate interconversion in Terriglobus albidus

Class: Carbohydrate metabolism. Proteins placed by automatic annotation (unreviewed entries).

Member: glucuronate isomerase (EC 5.3.1.12). Genes: uxaC (FTW19_12975, A0A5B9EAY2)
  D-glucuronate = D-fructuronate [RHEA:13049]
  aldehydo-D-galacturonate = keto-D-tagaturonate [RHEA:27702]
Member: mannonate dehydratase (EC 4.2.1.8). Genes: FTW19_02230 (A0A5B9E5R6), uxuA (FTW19_09900, A0A5B9ELH2)
  D-mannonate = 2-dehydro-3-deoxy-D-gluconate + H2O [RHEA:20097]
